Clusters of the STRING functional association network
Organism: Corchorus olitorius
Each line gives the genes, then the name.

COLO4_38186, COLO4_38185, COLO4_34026, COLO4_33849, COLO4_33851, COLO4_33603, COLO4_33602, COLO4_33526, COLO4_32796, COLO4_32593, COLO4_31384, COLO4_29994, COLO4_29336, COLO4_28785, COLO4_28784, COLO4_28779, COLO4_28786, COLO4_28595, COLO4_28600, COLO4_28597, COLO4_28594, COLO4_27677, COLO4_26104, COLO4_26101, COLO4_25625, COLO4_23056, COLO4_22134, COLO4_22127, COLO4_21967, COLO4_20080, COLO4_18980, COLO4_17891, COLO4_14378, COLO4_13266, COLO4_11713, COLO4_11709, COLO4_11714, COLO4_11708, COLO4_11707, COLO4_11711, COLO4_11710, COLO4_11546, COLO4_10859, COLO4_10840, COLO4_09260, COLO4_09030, COLO4_05750 -> Lignin biosynthetic process, and Secretory peroxidase
COLO4_38185, COLO4_34026, COLO4_33851, COLO4_33603, COLO4_33602, COLO4_33526, COLO4_32796, COLO4_32593, COLO4_31384, COLO4_29336, COLO4_28785, COLO4_28779, COLO4_28786, COLO4_28595, COLO4_28600, COLO4_28597, COLO4_28594, COLO4_27677, COLO4_26104, COLO4_26101, COLO4_25625, COLO4_22134, COLO4_22127, COLO4_21967, COLO4_20080, COLO4_18980, COLO4_17891, COLO4_14378, COLO4_11713, COLO4_11709, COLO4_11714, COLO4_11708, COLO4_11707, COLO4_11711, COLO4_11710, COLO4_11546, COLO4_10859, COLO4_10840, COLO4_09260, COLO4_09030, COLO4_05750 -> Mixed, incl. Sinapyl alcohol dehydrogenase activity, and Caffeate O-methyltransferase activity
COLO4_34026, COLO4_33851, COLO4_33603, COLO4_33602, COLO4_33526, COLO4_32593, COLO4_31384, COLO4_29336, COLO4_28785, COLO4_28595, COLO4_28600, COLO4_28597, COLO4_28594, COLO4_27677, COLO4_26104, COLO4_26101, COLO4_22134, COLO4_22127, COLO4_21967, COLO4_20080, COLO4_18980, COLO4_17891, COLO4_14378, COLO4_11713, COLO4_11709, COLO4_11714, COLO4_11708, COLO4_11707, COLO4_11711, COLO4_11710, COLO4_11546, COLO4_10859, COLO4_10840, COLO4_09030, COLO4_05750 -> Mixed, incl. Sinapyl alcohol dehydrogenase activity, and Caffeate O-methyltransferase activity
COLO4_34026, COLO4_33526, COLO4_32593, COLO4_31384, COLO4_29336, COLO4_28785, COLO4_28595, COLO4_28600, COLO4_28597, COLO4_28594, COLO4_27677, COLO4_26104, COLO4_26101, COLO4_22134, COLO4_22127, COLO4_21967, COLO4_20080, COLO4_18980, COLO4_17891, COLO4_14378, COLO4_11713, COLO4_11709, COLO4_11714, COLO4_11708, COLO4_11711, COLO4_11546, COLO4_10859, COLO4_10840, COLO4_09030, COLO4_05750 -> Mixed, incl. Sinapyl alcohol dehydrogenase activity, and Caffeate O-methyltransferase activity
COLO4_34026, COLO4_33526, COLO4_32593, COLO4_31384, COLO4_29336, COLO4_28785, COLO4_28595, COLO4_28600, COLO4_28597, COLO4_28594, COLO4_27677, COLO4_26104, COLO4_22134, COLO4_22127, COLO4_21967, COLO4_18980, COLO4_17891, COLO4_14378, COLO4_11713, COLO4_11711, COLO4_11546, COLO4_10859, COLO4_10840, COLO4_09030, COLO4_05750 -> Mixed, incl. Caffeate O-methyltransferase activity, and Sinapyl alcohol dehydrogenase activity
COLO4_34026, COLO4_32593, COLO4_31384, COLO4_29336, COLO4_28600, COLO4_28597, COLO4_28594, COLO4_27677, COLO4_26104, COLO4_22134, COLO4_22127, COLO4_21967, COLO4_17891, COLO4_14378, COLO4_11711, COLO4_11546, COLO4_10859, COLO4_10840, COLO4_09030 -> Mixed, incl. Caffeate O-methyltransferase activity, and Sinapyl alcohol dehydrogenase activity
COLO4_32593, COLO4_29336, COLO4_27677, COLO4_26104, COLO4_22134, COLO4_22127, COLO4_21967, COLO4_17891, COLO4_14378, COLO4_11546, COLO4_10859, COLO4_10840 -> Mixed, incl. Sinapyl alcohol dehydrogenase activity, and Caffeate O-methyltransferase activity
COLO4_32593, COLO4_29336, COLO4_27677, COLO4_26104, COLO4_21967, COLO4_10859 -> Sinapyl alcohol dehydrogenase activity, and Peroxidase, active site
COLO4_29166, COLO4_22152, COLO4_21096, COLO4_15871, COLO4_09513, COLO4_08145 -> Mixed, incl. Response to cycloheximide, and Lysin motif
COLO4_31772, COLO4_27057, COLO4_11712, COLO4_06146, COLO4_04324, COLO4_02937 -> Sinapyl alcohol dehydrogenase activity, and Plant peroxidase
COLO4_28777, COLO4_28781, COLO4_28770, COLO4_27675, COLO4_14232, COLO4_06573 -> Dimerisation domain, and Hydrogen peroxide
COLO4_38213, COLO4_34586, COLO4_29928, COLO4_24419, COLO4_19972, COLO4_07874 -> UDP-glycosyltransferase family, conserved site, and Lignin metabolic process
COLO4_38218, COLO4_38051, COLO4_37417, COLO4_37176, COLO4_36641, COLO4_36020, COLO4_35883, COLO4_35707, COLO4_35515, COLO4_35176, COLO4_35084, COLO4_33169, COLO4_32784, COLO4_31206, COLO4_31215, COLO4_30798, COLO4_30797, COLO4_30486, COLO4_30356, COLO4_29124, COLO4_28103, COLO4_26660, COLO4_26659, COLO4_25704, COLO4_25003, COLO4_24468, COLO4_23499, COLO4_22537, COLO4_22300, COLO4_20972, GATC, COLO4_20425, COLO4_20373, COLO4_20379, COLO4_17261, COLO4_17262, COLO4_17260, COLO4_16798, COLO4_16588, COLO4_15595, COLO4_15596, COLO4_14485, COLO4_14505, COLO4_13735, COLO4_13624, COLO4_11098, COLO4_11097, COLO4_10855, COLO4_10665, COLO4_10669, COLO4_09551, COLO4_09095, COLO4_08015, COLO4_06202, COLO4_06166, COLO4_05511, COLO4_05274, COLO4_05276, COLO4_03382, COLO4_00107 -> Nuclear Envelope Breakdown, and HEAT-like repeat
COLO4_38218, COLO4_37417, COLO4_37176, COLO4_36641, COLO4_36020, COLO4_35883, COLO4_35707, COLO4_35515, COLO4_35176, COLO4_35084, COLO4_32784, COLO4_31206, COLO4_30798, COLO4_30797, COLO4_30486, COLO4_30356, COLO4_29124, COLO4_26660, COLO4_26659, COLO4_25704, COLO4_25003, COLO4_24468, COLO4_23499, COLO4_22537, COLO4_22300, COLO4_20972, GATC, COLO4_20373, COLO4_20379, COLO4_17261, COLO4_17262, COLO4_17260, COLO4_16588, COLO4_14505, COLO4_13735, COLO4_11097, COLO4_10855, COLO4_10665, COLO4_10669, COLO4_09551, COLO4_08015, COLO4_06166, COLO4_05511, COLO4_05274, COLO4_05276, COLO4_00107 -> Nuclear Envelope Breakdown
COLO4_38218, COLO4_37176, COLO4_36020, COLO4_35707, COLO4_35176, COLO4_35084, COLO4_32784, COLO4_31206, COLO4_30798, COLO4_30797, COLO4_30486, COLO4_30356, COLO4_29124, COLO4_26660, COLO4_26659, COLO4_25704, COLO4_25003, COLO4_24468, COLO4_23499, COLO4_22537, COLO4_22300, COLO4_20972, GATC, COLO4_20373, COLO4_20379, COLO4_17261, COLO4_17262, COLO4_17260, COLO4_16588, COLO4_14505, COLO4_13735, COLO4_11097, COLO4_10855, COLO4_10665, COLO4_10669, COLO4_09551, COLO4_08015, COLO4_05511, COLO4_05274, COLO4_05276, COLO4_00107 -> Nuclear Envelope Breakdown
COLO4_37176, COLO4_35707, COLO4_35084, COLO4_32784, COLO4_31206, COLO4_30798, COLO4_30797, COLO4_30486, COLO4_30356, COLO4_29124, COLO4_26660, COLO4_26659, COLO4_25704, COLO4_25003, COLO4_23499, COLO4_22537, COLO4_22300, COLO4_20972, GATC, COLO4_20379, COLO4_17261, COLO4_17262, COLO4_17260, COLO4_16588, COLO4_14505, COLO4_13735, COLO4_11097, COLO4_10855, COLO4_10665, COLO4_10669, COLO4_09551, COLO4_08015, COLO4_05511, COLO4_05274, COLO4_05276, COLO4_00107 -> Nuclear Envelope Breakdown
COLO4_35084, COLO4_31206, COLO4_30798, COLO4_30797, COLO4_30486, COLO4_29124, COLO4_26660, COLO4_26659, COLO4_25704, COLO4_25003, COLO4_23499, COLO4_22537, COLO4_22300, COLO4_20972, GATC, COLO4_20379, COLO4_17261, COLO4_17262, COLO4_17260, COLO4_16588, COLO4_14505, COLO4_13735, COLO4_11097, COLO4_10855, COLO4_10665, COLO4_10669, COLO4_09551, COLO4_08015, COLO4_05276, COLO4_00107 -> Postmitotic nuclear pore complex (NPC) reformation, and Nuclear pore
COLO4_35084, COLO4_31206, COLO4_30798, COLO4_30797, COLO4_30486, COLO4_29124, COLO4_26660, COLO4_26659, COLO4_25704, COLO4_23499, COLO4_22537, COLO4_22300, COLO4_20972, GATC, COLO4_20379, COLO4_17261, COLO4_17260, COLO4_16588, COLO4_13735, COLO4_11097, COLO4_10855, COLO4_10665, COLO4_10669, COLO4_09551, COLO4_00107 -> Postmitotic nuclear pore complex (NPC) reformation, and Transcription-dependent tethering of RNA polymerase II gene DNA at nuclear periphery
COLO4_35084, COLO4_31206, COLO4_30798, COLO4_30797, COLO4_30486, COLO4_29124, COLO4_25704, COLO4_22300, COLO4_20972, GATC, COLO4_20379, COLO4_17261, COLO4_17260, COLO4_16588, COLO4_10855, COLO4_10665, COLO4_10669, COLO4_09551 -> Postmitotic nuclear pore complex (NPC) reformation, and Nuclear pore organization
COLO4_35084, COLO4_30797, COLO4_30486, COLO4_29124, COLO4_25704, COLO4_22300, COLO4_20972, COLO4_20379, COLO4_16588, COLO4_10665, COLO4_09551 -> Mixed, incl. mRNA transport, and Protein localization to nuclear envelope
COLO4_35084, COLO4_30486, COLO4_29124, COLO4_22300, COLO4_16588, COLO4_09551 -> Mixed, incl. mRNA transport, and Nup133 N terminal like
COLO4_31206, COLO4_30798, GATC, COLO4_17261, COLO4_10669 -> Mixed, incl. Protein of unknown function DUF3593, and glutamyl-tRNA(Gln) amidotransferase complex
COLO4_33169, COLO4_31215, COLO4_28103, COLO4_20425, COLO4_16798, COLO4_15595, COLO4_15596, COLO4_14485, COLO4_13624, COLO4_11098, COLO4_09095, COLO4_06202, COLO4_03382 -> Mixed, incl. HEAT-like repeat, and Snurportin-1
COLO4_33169, COLO4_15595, COLO4_15596, COLO4_13624, COLO4_11098, COLO4_09095, COLO4_06202, COLO4_03382 -> Mixed, incl. Exportin-1/5, and RAN GTPase-activating protein 1/2
COLO4_31215, COLO4_28103, COLO4_20425, COLO4_16798, COLO4_14485 -> HEAT-like repeat, and Snurportin-1
COLO4_35044, COLO4_34574, COLO4_30746, COLO4_27512, COLO4_27511, COLO4_27066, COLO4_13413, COLO4_10148, COLO4_06273, COLO4_05533 -> Mixed, incl. Importin subunit alpha, and Exportin 1-like protein
COLO4_34574, COLO4_30746, COLO4_13413, COLO4_10148, COLO4_06273 -> Exportin 1-like protein, and Ran GTPase
COLO4_32977, COLO4_32978, COLO4_31791, COLO4_31102, COLO4_30246, COLO4_25905, COLO4_25348, COLO4_25351, COLO4_23273, COLO4_21922, COLO4_19605, COLO4_19104, COLO4_19105, COLO4_16464, COLO4_16331, COLO4_14140, COLO4_14139, COLO4_10692, COLO4_03348 -> Glucan catabolic process
COLO4_32977, COLO4_31791, COLO4_25905, COLO4_25348, COLO4_23273, COLO4_21922, COLO4_19605, COLO4_19104, COLO4_19105, COLO4_16464, COLO4_16331, COLO4_14139 -> Glycoside hydrolase, family 3, N-terminal, and Glycoside hydrolase family 9
COLO4_25905, COLO4_25348, COLO4_23273, COLO4_16464, COLO4_16331, COLO4_14139 -> Glycosyl hydrolases family 9, Asp/Glu active sites, and Glycoside hydrolase, family 3, N-terminal
COLO4_32819, COLO4_26176, COLO4_24544, COLO4_23541, COLO4_23433, COLO4_22984, COLO4_20973, COLO4_19715, COLO4_16870, COLO4_16869, COLO4_16864, COLO4_15883, COLO4_14746, COLO4_12122, COLO4_12068, COLO4_11270, COLO4_10150, COLO4_09429, COLO4_05728, COLO4_03802 -> Regulator of chromosome condensation, RCC1, and NudC family
COLO4_24544, COLO4_23541, COLO4_22984, COLO4_20973, COLO4_19715, COLO4_15883, COLO4_14746, COLO4_12122, COLO4_11270, COLO4_09429 -> Regulator of chromosome condensation, RCC1
COLO4_24544, COLO4_20973, COLO4_19715, COLO4_12122, COLO4_09429 -> Regulator of chromosome condensation, RCC1
COLO4_31162, COLO4_31271, COLO4_21121, COLO4_19929, COLO4_19535, COLO4_17332, COLO4_16677 -> Mixed, incl. STE20-related kinase adapter protein alpha/beta-like, and Receptor-like cytosolic serine/threonine-protein kinase RBK1/2/STUNTED
COLO4_26176, COLO4_23433, COLO4_16870, COLO4_16869, COLO4_16864, COLO4_05728, COLO4_03802 -> Mixed, incl. NudC family, and Regulation of microtubule depolymerization
COLO4_35067, COLO4_31660, COLO4_09230, COLO4_09229, COLO4_05400 -> Nuclear pore complex protein Nup133-like, and Nuclear pore complex protein NUP214
COLO4_36979, COLO4_36978, COLO4_10809, COLO4_06259, COLO4_04783 -> Mixed, incl. Glycosyl hydrolases family 9, Asp/Glu active sites, and Morphogenesis of a branching structure
COLO4_34549, COLO4_14214, COLO4_08467, COLO4_07757, COLO4_06291 -> Mixed, incl. BTB/POZ domain-containing protein AtSIBP1-like, and Receptor-like serine/threonine-protein kinase At4g25390-like
COLO4_38475, COLO4_26210, COLO4_26209, COLO4_18068, COLO4_09687, COLO4_07986 -> Mixed, incl. S-type anion channel, and Pollen receptor-like kinase 1-6/SFR4-like
COLO4_38602, COLO4_38371, COLO4_36989, COLO4_35378, COLO4_32820, COLO4_32544, COLO4_30944, COLO4_30538, COLO4_30220, COLO4_30103, COLO4_29950, COLO4_29559, COLO4_28470, COLO4_27564, COLO4_26755, COLO4_26267, COLO4_26090, COLO4_24236, COLO4_20482, COLO4_20180, COLO4_20076, COLO4_17265, COLO4_16666, COLO4_15417, COLO4_14093, COLO4_13183, COLO4_11535, COLO4_11534, COLO4_11233, COLO4_10563, COLO4_09724, COLO4_08653, COLO4_05794, COLO4_03571, COLO4_00321 -> Mixed, incl. Collagen formation, and TRAM/LAG1/CLN8 homology domain
